Organism: Fibrella aestuarina BUZ 2. Proteins placed by automatic annotation (unreviewed entries).

Sub-pathway: D-glycero-alpha-D-manno-heptose 7-phosphate and D-glycero-beta-D-manno-heptose 7-phosphate from sedoheptulose 7-phosphate
Step 1 of 1: D-sedoheptulose-7-phosphate isomerase (EC 5.3.1.28). Genes: gmhA (FAES_5452, I0KH48), gmhA (FAES_pFAES01127, I0KHL4)
  2 D-sedoheptulose 7-phosphate = D-glycero-alpha-D-manno-heptose 7-phosphate + D-glycero-beta-D-manno-heptose 7-phosphate [RHEA:27489]

Pathway: D-glycero-D-manno-heptose 7-phosphate biosynthesis (carbohydrate biosynthesis) in Fibrella aestuarina BUZ 2.
